Methionine Metabolism in Myxococcus fulvus HW 1
Subsystem of EMBL GEMs Myxococcus fulvus HW 1, a genome-scale metabolic model of Myxococcus fulvus HW 1. It holds 20 reactions and 16 genes.
The model file names no subsystems; reactions are grouped by the subsystem or pathway that their identifiers have in BiGG, VMH, KEGG or MetaCyc, so a group may be only a fragment of its pathway.

1. Homoserine O trans acetylase, EC 2.3.1.31
   Acetyl-CoA + L-Homoserine ⇌ CoA + O Acetyl L homoserine  (cytosol)
   Genes: WP_013938403.1

2. O acetylhomoserine  thiol  lyase, EC 2.5.1.49
   Hydrogen sulfide + O Acetyl L homoserine → Acetate + H+ + L-Homocysteine  (cytosol)
   Genes: WP_013938632.1

3. Adenosylhomocysteinase, EC 3.3.1.1
   S-Adenosyl-L-homocysteine + H2O ⇌ Adenosine + L-Homocysteine  (cytosol)
   Genes: WP_013937841.1

4. Cystathionine beta synthase, EC 4.2.1.22
   L-Homocysteine + L-Serine → L-Cystathionine + H2O  (cytosol)
   Genes: WP_013938637.1

5. Cystathionine g lyase, EC 4.4.1.1
   L-Cystathionine + H2O → 2-Oxobutanoate + L-Cysteine + Ammonium  (cytosol)
   Genes: WP_013938563.1 or WP_013938632.1

6. Metb1, EC 2.5.1.48
   L-Cysteine + O Acetyl L homoserine → Acetate + L-Cystathionine + H+  (cytosol)
   Genes: WP_013938632.1

7. Cystathionine b-lyase, EC 4.4.1.8
   L-Cystathionine + H2O → L-Homocysteine + Ammonium + Pyruvate  (cytosol)
   Genes: WP_013935863.1 or WP_043709216.1

8. Methionine synthase, EC 2.1.1.13
   5-Methyltetrahydrofolate + L-Homocysteine → H+ + L-Methionine + 5,6,7,8-Tetrahydrofolate  (cytosol)
   Genes: WP_013935930.1 or WP_043710508.1

9. Methionine adenosyltransferase, EC 2.5.1.6
   ATP + H2O + L-Methionine → S-Adenosyl-L-methionine + Phosphate + Diphosphate  (cytosol)
   Genes: WP_013937840.1

10. Cytosine 5 methyltransferase, EC 2.1.1.37
   S-Adenosyl-L-methionine + Cytosine ⇌ S-Adenosyl-L-homocysteine + H+ + 5-Methylcytosine  (cytosol)

11. Methionine g lyase, EC 4.4.1.11
   H2O + L-Methionine → 2-Oxobutanoate + Ammonium + Methanethiol  (cytosol)
   Genes: WP_013938563.1

12. Methionine oxidation (spontaneous)
   Hydrogen peroxide + L-Methionine → H2O + L-Methionine Sulfoxide  (cytosol)
   Genes: none (spontaneous)

13. L-methionine-S-oxide reductase, EC 1.8.4.14
   L-Methionine Sulfoxide + Reduced thioredoxin → H2O + L-Methionine + Oxidized thioredoxin  (cytosol)
   Genes: WP_013937499.1 or (WP_013937288.1 and WP_013937513.1) or (WP_013937288.1 and WP_013937901.1) or (WP_013937288.1 and WP_043710653.1)

14. Methionine oxidation 2 (spontaneous)
   Hydrogen peroxide + L-Methionine → H2O + L-methionine-R-sulfoxide  (cytosol)
   Genes: none (spontaneous)

15. L-methionine-R-sulfoxide reductase, EC 1.8.4.14
   L-methionine-R-sulfoxide + Reduced thioredoxin → H2O + L-Methionine + Oxidized thioredoxin  (cytosol)
   Genes: WP_013937499.1 or WP_043712992.1 or (WP_013937513.1 and WP_043712992.1) or (WP_013937901.1 and WP_043712992.1) or (WP_043710653.1 and WP_043712992.1)

16. O-succinylhomoserine lyase (L-cysteine), EC 2.5.1.48
   L-Cysteine + O-Succinyl-L-homoserine → L-Cystathionine + H+ + Succinate  (cytosol)
   Genes: WP_013938563.1 or WP_013938632.1

17. Homoserine O-succinyltransferase, EC 2.3.1.46
   L-Homoserine + Succinyl-CoA → CoA + O-Succinyl-L-homoserine  (cytosol)

18. O succinylhomoserine lyase  H2S, EC 2.5.1.-, 2.5.1.48
   Hydrogen sulfide + O-Succinyl-L-homoserine → L-Homocysteine + Succinate  (cytosol)
   Genes: WP_043709216.1

19. O-succinylhomoserine lyase (H2S), EC 2.5.1.48
   Hydrogen sulfide + O-Succinyl-L-homoserine → H+ + L-Homocysteine + Succinate  (cytosol)
   Genes: WP_013938563.1 or WP_013938632.1

20. O succinylhomoserine lyase  elimination   reversible, EC 4.2.99.9
   H2O + O-Succinyl-L-homoserine → 2-Oxobutanoate + H+ + Ammonium + Succinate  (cytosol)
   Genes: WP_013938563.1 or WP_013938632.1 or WP_043709216.1